MapMan bin: Cell wall organisation > sporopollenin > biosynthesis
Species: Physcomitrium patens
Database: MapMan bin assignment (MapMan store resource 542)
Identifier: 21.8.1
Parent bin: Cell wall organisation > sporopollenin
Child terms with annotated genes: Cell wall organisation > sporopollenin > biosynthesis > transcriptional regulator (MS1) (2); Cell wall organisation > sporopollenin > biosynthesis > transcriptional key regulator (MS188) (3); Cell wall organisation > sporopollenin > biosynthesis > acyl-CoA synthetase (ACS5) (1); Cell wall organisation > sporopollenin > biosynthesis > hydroxyalkyl alpha-pyrone synthase (PKS) (1); Cell wall organisation > sporopollenin > biosynthesis > tetraketide alpha-pyrone reductase (TKPR) (2); Cell wall organisation > sporopollenin > biosynthesis > medium-chain fatty acid hydroxylase (DEX2) (3); Cell wall organisation > sporopollenin > biosynthesis > long-chain fatty acid hydroxylase (CYP704B) (4)

Cell wall organisation > sporopollenin > biosynthesis > transcriptional regulator (MS1) (2):
- pp3c15_21830v3.1
- pp3c9_20410v3.1

Cell wall organisation > sporopollenin > biosynthesis > transcriptional key regulator (MS188) (3):
pp3c14_12390v3.1, pp3c1_21610v3.1, pp3c17_19780v3.1

Cell wall organisation > sporopollenin > biosynthesis > acyl-CoA synthetase (ACS5) (1):
- pp3c3_37980v3.1

Cell wall organisation > sporopollenin > biosynthesis > hydroxyalkyl alpha-pyrone synthase (PKS) (1):
- pp3c2_32960v3.1

Cell wall organisation > sporopollenin > biosynthesis > tetraketide alpha-pyrone reductase (TKPR) (2):
pp3c16_1620v3.1, pp3c8_16620v3.1

Cell wall organisation > sporopollenin > biosynthesis > medium-chain fatty acid hydroxylase (DEX2) (3):
pp3c1_1880v3.1 pp3c2_30400v3.1 pp3c7_17090v3.1

Cell wall organisation > sporopollenin > biosynthesis > long-chain fatty acid hydroxylase (CYP704B) (4):
pp3c14_23761v3.1, pp3c14_23760v3.1, pp3c17_22820v3.1, pp3c2_9340v3.1
